# Valine, leucine and isoleucine degradation - Rhodoferax aquaticus
KEGG pathway rhg00280
Organism: Rhodoferax aquaticus (Prokaryotes > Bacteria > Betaproteobacteria > Rhodoferax)
Genes are placed on KEGG's reference pathway by orthology. The organism may not use every step.
Class: Metabolism > Amino acid metabolism

Leucine degradation, leucine => acetoacetate + acetyl-CoA (module M00036, partly present):
Step 1: L-Leucine <=> 4-Methyl-2-oxopentanoate. L-Leucine + 2-Oxoglutarate <=> 4-Methyl-2-oxopentanoate + L-Glutamate (R01090, EC 2.6.1.42). Catalysed by branched-chain amino acid aminotransferase: EXZ61_20790.
Step 2: 4-Methyl-2-oxopentanoate + Enzyme N6-(lipoyl)lysine => [Dihydrolipoyllysine-residue (2-methylpropanoyl)transferase] S-(3-methylbutanoyl)dihydrolipoyllysine. Reaction R07601 then R07602. No gene is listed for this step.
Step 3: [Dihydrolipoyllysine-residue (2-methylpropanoyl)transferase] S-(3-methylbutanoyl)dihydrolipoyllysine => 3-Methylbutanoyl-CoA + Enzyme N6-(dihydrolipoyl)lysine. Reaction R04097. No gene is listed for this step.
Step 4: Enzyme N6-(dihydrolipoyl)lysine => Enzyme N6-(lipoyl)lysine. Enzyme N6-(dihydrolipoyl)lysine + NAD+ <=> Enzyme N6-(lipoyl)lysine + NADH + H+ (R07618, EC 1.8.1.4). Catalysed by dihydrolipoyl dehydrogenase: lpdA (EXZ61_09775), lpdA (EXZ61_11495), EXZ61_21640.
Step 5: From the product of step 3: 3-Methylbutanoyl-CoA => 3-Methylcrotonyl-CoA. 3-Methylbutanoyl-CoA + FAD <=> 3-Methylcrotonyl-CoA + FADH2 (R04095, EC 1.3.8.4, 1.3.8.7). Catalysed by acyl-CoA dehydrogenase: EXZ61_04190, EXZ61_07570, EXZ61_17470; isovaleryl-CoA dehydrogenase: EXZ61_18675.
Step 6: 3-Methylcrotonyl-CoA => 3-Methylglutaconyl-CoA. ATP + 3-Methylcrotonyl-CoA + HCO3- <=> ADP + Orthophosphate + 3-Methylglutaconyl-CoA (R04138, EC 6.4.1.4). Catalysed by 3-methylcrotonyl-CoA carboxylase alpha subunit: EXZ61_18560; 3-methylcrotonyl-CoA carboxylase beta subunit: EXZ61_18575.
Step 7: 3-Methylglutaconyl-CoA <=> (S)-3-Hydroxy-3-methylglutaryl-CoA. Reaction R02085. No gene is listed for this step.
Step 8: (S)-3-Hydroxy-3-methylglutaryl-CoA => Acetoacetate. (S)-3-Hydroxy-3-methylglutaryl-CoA <=> Acetyl-CoA + Acetoacetate (R01360, EC 4.1.3.4). Catalysed by hydroxymethylglutaryl-CoA lyase: EXZ61_18520.

Propanoyl-CoA metabolism, propanoyl-CoA => succinyl-CoA (module M00741, partly present):
Step 1: Propanoyl-CoA => (S)-Methylmalonyl-CoA. ATP + Propanoyl-CoA + HCO3- <=> ADP + Orthophosphate + (S)-Methylmalonyl-CoA (R01859, EC 6.4.1.3). Catalysed by propionyl-CoA carboxylase alpha subunit: EXZ61_07710; propionyl-CoA carboxylase beta subunit: EXZ61_07705.
Step 2: (S)-Methylmalonyl-CoA <=> (R)-Methylmalonyl-CoA. Reaction R02765. No gene is listed for this step.
Step 3: (R)-Methylmalonyl-CoA <=> Succinyl-CoA (R00833, EC 5.4.99.2). Catalysed by methylmalonyl-CoA mutase: EXZ61_07685.

Further reactions:
L-Leucine <=> 4-Methyl-2-oxopentanoate. L-Leucine + H2O + NAD+ <=> 4-Methyl-2-oxopentanoate + Ammonia + NADH + H+ (R01088, EC 1.4.1.9). Catalysed by leucine dehydrogenase: EXZ61_15585.
(S)-2-Methylbutanoyl-CoA => 2-Methylbut-2-enoyl-CoA. (S)-2-Methylbutanoyl-CoA + Acceptor <=> 2-Methylbut-2-enoyl-CoA + Reduced acceptor (R03172, EC 1.3.8.1, 1.3.8.7). Catalysed by butyryl-CoA dehydrogenase: EXZ61_18605; acyl-CoA dehydrogenase: EXZ61_04190, EXZ61_07570, EXZ61_17470.
2-Methylbut-2-enoyl-CoA => (2S,3S)-3-Hydroxy-2-methylbutanoyl-CoA. (2S,3S)-3-Hydroxy-2-methylbutanoyl-CoA <=> 2-Methylbut-2-enoyl-CoA + H2O (R04204, EC 4.2.1.17). Catalysed by enoyl-CoA hydratase: EXZ61_05335; 3-hydroxyacyl-CoA dehydrogenase / enoyl-CoA hydratase / 3-hydroxybutyryl-CoA epimerase: EXZ61_11280.
(2S,3S)-3-Hydroxy-2-methylbutanoyl-CoA <=> 2-Methylacetoacetyl-CoA. (2S,3S)-3-Hydroxy-2-methylbutanoyl-CoA + NAD+ <=> 2-Methylacetoacetyl-CoA + NADH + H+ (R04203, EC 1.1.1.35). Catalysed by 3-hydroxyacyl-CoA dehydrogenase / enoyl-CoA hydratase / 3-hydroxybutyryl-CoA epimerase: EXZ61_11280.
2-Methylacetoacetyl-CoA => Propanoyl-CoA + Acetyl-CoA. Propanoyl-CoA + Acetyl-CoA <=> CoA + 2-Methylacetoacetyl-CoA (R00927, EC 2.3.1.16). Catalysed by acetyl-CoA acyltransferase: EXZ61_04130, EXZ61_11055.
Acetyl-CoA <=> Acetoacetyl-CoA. 2 Acetyl-CoA <=> CoA + Acetoacetyl-CoA (R00238, EC 2.3.1.16, 2.3.1.9). Catalysed by acetyl-CoA C-acetyltransferase: EXZ61_11055, EXZ61_03855, EXZ61_03860, EXZ61_07880, EXZ61_11275, EXZ61_11760, EXZ61_13620, EXZ61_18545, EXZ61_18620; acetyl-CoA acyltransferase: EXZ61_04130, EXZ61_11055.
2-Methylpropanoyl-CoA => 2-Methylprop-2-enoyl-CoA. 2-Methylpropanoyl-CoA + Acceptor <=> 2-Methylprop-2-enoyl-CoA + Reduced acceptor (R02661, EC 1.3.8.1, 1.3.8.7). Catalysed by butyryl-CoA dehydrogenase: EXZ61_18605; acyl-CoA dehydrogenase: EXZ61_04190, EXZ61_07570, EXZ61_17470.
2-Methylprop-2-enoyl-CoA => (S)-3-Hydroxyisobutyryl-CoA. 2-Methylprop-2-enoyl-CoA + H2O <=> (S)-3-Hydroxyisobutyryl-CoA (R04224, EC 4.2.1.17). Catalysed by enoyl-CoA hydratase: EXZ61_05335; 3-hydroxyacyl-CoA dehydrogenase / enoyl-CoA hydratase / 3-hydroxybutyryl-CoA epimerase: EXZ61_11280.
(S)-Methylmalonate semialdehyde => Methylmalonate. (S)-Methylmalonate semialdehyde + NAD+ + H2O <=> Methylmalonate + NADH + H+ (R03869, EC 1.2.1.3). Catalysed by aldehyde dehydrogenase (NAD+): EXZ61_21485.
Methylmalonate => (R)-Methylmalonyl-CoA. Methylmalonate + CoA + ATP <=> (R)-Methylmalonyl-CoA + AMP + Diphosphate (R03383, EC 6.2.1.-). Catalysed by malonyl-CoA/methylmalonyl-CoA synthetase: EXZ61_11985.
3-Methylcrotonyl-CoA <=> 3-Hydroxyisovaleryl-CoA. 3-Hydroxyisovaleryl-CoA <=> 3-Methylcrotonyl-CoA + H2O (R04137, EC 4.2.1.17). Catalysed by enoyl-CoA hydratase: EXZ61_05335; 3-hydroxyacyl-CoA dehydrogenase / enoyl-CoA hydratase / 3-hydroxybutyryl-CoA epimerase: EXZ61_11280.
Acetoacetate <=> Acetoacetyl-CoA. Succinyl-CoA + Acetoacetate <=> Succinate + Acetoacetyl-CoA (R00410, EC 2.8.3.5). Catalysed by 3-oxoacid CoA-transferase subunit A: EXZ61_11830; 3-oxoacid CoA-transferase subunit B: EXZ61_11825.
L-Valine <=> 3-Methyl-2-oxobutanoic acid. L-Valine + 2-Oxoglutarate <=> 3-Methyl-2-oxobutanoic acid + L-Glutamate (R01214, EC 2.6.1.42). Catalysed by branched-chain amino acid aminotransferase: EXZ61_20790.
L-Valine <=> 3-Methyl-2-oxobutanoic acid. L-Valine + H2O + NAD+ <=> 3-Methyl-2-oxobutanoic acid + Ammonia + NADH + H+ (R01434, EC 1.4.1.9). Catalysed by leucine dehydrogenase: EXZ61_15585.
2-Methyl-3-oxopropanoate => Propanoyl-CoA. 2-Methyl-3-oxopropanoate + CoA + NAD+ <=> Propanoyl-CoA + CO2 + NADH + H+ (R00922, EC 1.2.1.27). Catalysed by malonate-semialdehyde dehydrogenase (acetylating) / methylmalonate-semialdehyde dehydrogenase: EXZ61_05115, EXZ61_21535.
L-Isoleucine <=> (S)-3-Methyl-2-oxopentanoic acid. L-Isoleucine + 2-Oxoglutarate <=> (S)-3-Methyl-2-oxopentanoic acid + L-Glutamate (R02199, EC 2.6.1.42). Catalysed by branched-chain amino acid aminotransferase: EXZ61_20790.
L-3-Aminoisobutanoate <=> (S)-Methylmalonate semialdehyde. L-Alanine + (S)-Methylmalonate semialdehyde <=> Pyruvate + L-3-Aminoisobutanoate (R04187, EC 2.6.1.18). Catalysed by beta-alanine--pyruvate transaminase: EXZ61_21530.
